Organism: Mustela putorius furo. Proteins placed by automatic annotation (unreviewed entries).

Sub-pathway: D-ribose 5-phosphate from D-ribulose 5-phosphate (non-oxidative stage)
Step 1 of 1: ribose-5-phosphate isomerase (EC 5.3.1.6). Genes: G9KLS1
  aldehydo-D-ribose 5-phosphate = D-ribulose 5-phosphate [RHEA:14657]

Sub-pathway: D-glyceraldehyde 3-phosphate and beta-D-fructose 6-phosphate from D-ribose 5-phosphate and D-xylulose 5-phosphate (non-oxidative stage)
Step 2 of 3: transaldolase (EC 2.2.1.2). Genes: G9KSC7, TALDO1 (M3YC70)
  D-sedoheptulose 7-phosphate + D-glyceraldehyde 3-phosphate = D-erythrose 4-phosphate + beta-D-fructose 6-phosphate [RHEA:17053]

Sub-pathway: D-ribulose 5-phosphate from D-glucose 6-phosphate (oxidative stage)
Step 1 of 3: glucose-6-phosphate dehydrogenase (NADP(+)) (EC 1.1.1.49); glucose-6-phosphate dehydrogenase [NAD(P)(+)] (EC 1.1.1.363). Genes: M1ES04, G6PD (M3YE89)
  D-glucose 6-phosphate + NADP(+) = 6-phospho-D-glucono-1,5-lactone + NADPH + H(+) [RHEA:15841]
Step 2 of 3: 6-phosphogluconolactonase (EC 3.1.1.31). Genes: PGLS (M3YWQ9)
  6-phospho-D-glucono-1,5-lactone + H2O = 6-phospho-D-gluconate + H(+) [RHEA:12556]
Step 3 of 3: phosphogluconate dehydrogenase (NADP(+)-dependent, decarboxylating) (EC 1.1.1.44). Genes: G9KG64
  6-phospho-D-gluconate + NADP(+) = D-ribulose 5-phosphate + CO2 + NADPH [RHEA:10116]

Not placed at a step:
Other members. Genes: G9KSC8, PGD (A0A8U0SQI3)

Pathway: pentose phosphate pathway (carbohydrate degradation) in Mustela putorius furo.
